Organism: Miscanthus sinensis
Source: MapMan bin assignment (PLAZA 5.0)

Genes assigned to this bin (8):
Misin01G090500, Misin02G079600, Misin03G339300, Misin04G363500, Misin07G081000, Misin08G091400, Misin16G235500, Misin17G233200

MapMan bin: Protein biosynthesis > organelle machinery > mitochondrial ribosome > large ribosomal subunit proteome > component mtRPL7/L12
Identifier: 17.7.1.1.8
Parent bin: Protein biosynthesis > organelle machinery > mitochondrial ribosome > large ribosomal subunit proteome
